MapMan bin: RNA processing > organelle machinery > RNA modification > C-to-U RNA editing > RNA editing factor (OZ)
Species: Brassica napus
Database: MapMan bin assignment (PLAZA 5.0)
Identifier: 16.11.3.3.3
Parent bin: RNA processing > organelle machinery > RNA modification > C-to-U RNA editing

Genes assigned to this bin (10):
A03p08490, A06p04370, A07p37090, A09p19240, A10p21660, C03p09890, C06p03160, C06p44690, C09p24250, C09p59360
